# Linoleic acid metabolism - Aspergillus fumigatus
KEGG pathway afm00591
Organism: Aspergillus fumigatus (Eukaryotes > Fungi > Ascomycetes > Eurotiomycetes)
Projected from a reference pathway through KEGG orthologs, so not all of it need apply to this organism.
Class: Metabolism > Lipid metabolism

Reactions:
Phosphatidylcholine => Linoleate. Phosphatidylcholine + H2O <=> 1-Acyl-sn-glycero-3-phosphocholine + Linoleate (R07064, EC 3.1.1.4). Catalysed by TAG lipase / steryl ester hydrolase / phospholipase A2 / LPA acyltransferase: AFUA_4G08440; cytosolic phospholipase A2: AFUA_2G11970.
Linoleate => 8(R)-HPODE. Linoleate + Oxygen <=> 8(R)-HPODE (R07061, EC 1.13.11.60). Catalysed by linoleate 8R-lipoxygenase / 9,12-octadecadienoate 8-hydroperoxide 8R-isomerase: AFUA_4G10770.
8(R)-HPODE <=> 5S,8R-DiHODE (R09905, EC 5.4.4.5). Catalysed by linoleate 8R-lipoxygenase / 9,12-octadecadienoate 8-hydroperoxide 8R-isomerase: AFUA_4G10770.
Linoleate => (8E,10R,12Z)-10-Hydroperoxy-8,12-octadecadienoate. Linoleate + Oxygen <=> (8E,10R,12Z)-10-Hydroperoxy-8,12-octadecadienoate (R09811, EC 1.13.11.62). Catalysed by linoleate 10R-lipoxygenase: AFUA_3G12120, AFUA_4G00180.
